Protoporphyrin-IX biosynthesis in Roseivivax lentus

Class: Porphyrin-containing compound metabolism. Proteins placed by automatic annotation (unreviewed entries).

Sub-pathway: 5-aminolevulinate from glycine
Step 1 of 1: 5-aminolevulinate synthase (EC 2.3.1.37). Genes: SAMN05421759_10173 (A0A1N7JLS7), SAMN05421759_103179 (A0A1N7LUT0)
  succinyl-CoA + glycine + H(+) = 5-aminolevulinate + CO2 + CoA [RHEA:12921]

Sub-pathway: coproporphyrinogen-III from 5-aminolevulinate
Step 1 of 4: porphobilinogen synthase (EC 4.2.1.24). Genes: SAMN05421759_103160 (A0A1N7LU28)
  2 5-aminolevulinate = porphobilinogen + 2 H2O + H(+) [RHEA:24064]
Step 2 of 4: hydroxymethylbilane synthase (EC 2.5.1.61). Genes: hemC (SAMN05421759_10440, A0A1N7M725)
  4 porphobilinogen + H2O = hydroxymethylbilane + 4 NH4(+) [RHEA:13185]
Step 4 of 4: uroporphyrinogen decarboxylase (EC 4.1.1.37). Genes: hemE (SAMN05421759_10439, A0A1N7M6X7)
  uroporphyrinogen III + 4 H(+) = coproporphyrinogen III + 4 CO2 [RHEA:19865]

Sub-pathway: protoporphyrinogen-IX from coproporphyrinogen-III (AdoMet route)
Step 1 of 1: coproporphyrinogen dehydrogenase (EC 1.3.98.3). Genes: SAMN05421759_105109 (A0A1N7MRG0)
  coproporphyrinogen III + 2 S-adenosyl-L-methionine = protoporphyrinogen IX + 2 5'-deoxyadenosine + 2 L-methionine + 2 CO2 [RHEA:15425]

Sub-pathway: protoporphyrin-IX from protoporphyrinogen-IX
Step 1 of 1. Genes: SAMN05421759_101287 (A0A1N7JWU4)
  protoporphyrinogen IX + 3 A = protoporphyrin IX + 3 AH2 [RHEA:62000]
